Pathway: Fructose and mannose metabolism - Paragemmobacter aquarius
KEGG pathway geh00051
Organism: Paragemmobacter aquarius (Prokaryotes > Bacteria > Alphaproteobacteria > Paragemmobacter)
Derived from the reference map by orthology, which does not show that the pathway is active here.
Class: Metabolism > Carbohydrate metabolism

GDP-Man biosynthesis, Fru-6P => GDP-Man (module M01000, complete in this genome):
Step 1: D-Fructose 6-phosphate <=> D-Mannose 6-phosphate. D-Mannose 6-phosphate <=> D-Fructose 6-phosphate (R00772, EC 5.3.1.8). Catalysed by mannose-1-phosphate guanylyltransferase / mannose-6-phosphate isomerase: HYN69_18405.
Step 2: D-Mannose 6-phosphate <=> D-Mannose 1-phosphate (R01818, EC 5.4.2.8). Catalysed by phosphomannomutase: HYN69_18410.
Step 3: D-Mannose 1-phosphate => GDP-mannose. GTP + D-Mannose 1-phosphate <=> Diphosphate + GDP-mannose (R00885, EC 2.7.7.13). Catalysed by mannose-1-phosphate guanylyltransferase / mannose-6-phosphate isomerase: HYN69_18405.

GDP-L-Fuc biosynthesis, GDP-Man => GDP-L-Fuc (module M01016, complete in this genome):
Step 1: GDP-mannose => GDP-4-dehydro-6-deoxy-D-mannose. GDP-mannose <=> GDP-4-dehydro-6-deoxy-D-mannose + H2O (R00888, EC 4.2.1.47). Catalysed by GDPmannose 4,6-dehydratase: gmd (HYN69_18360).
Step 2: GDP-4-dehydro-6-deoxy-D-mannose => GDP-L-fucose. GDP-L-fucose + NADP+ <=> GDP-4-dehydro-6-deoxy-D-mannose + NADPH + H+ (R05692, EC 1.1.1.271). Catalysed by GDP-L-fucose synthase: HYN69_18355.

Further reactions:
- D-Fructose => D-Fructose 6-phosphate. ATP + D-Fructose <=> ADP + D-Fructose 6-phosphate (R00760, EC 2.7.1.4). Catalysed by fructokinase: HYN69_00525, HYN69_04030.
- D-Fructose 6-phosphate => D-Fructose 1,6-bisphosphate. ATP + D-Fructose 6-phosphate <=> ADP + D-Fructose 1,6-bisphosphate (R00756, EC 2.7.1.11). Catalysed by 6-phosphofructokinase 2: HYN69_13645.
- D-Fructose 1,6-bisphosphate => D-Fructose 6-phosphate. D-Fructose 1,6-bisphosphate + H2O <=> D-Fructose 6-phosphate + Orthophosphate (R00762, EC 3.1.3.11). Catalysed by fructose-1,6-bisphosphatase II / sedoheptulose-1,7-bisphosphatase: glpX (HYN69_04145).
- D-Fructose 1,6-bisphosphate <=> D-Glyceraldehyde 3-phosphate. D-Fructose 1,6-bisphosphate <=> Glycerone phosphate + D-Glyceraldehyde 3-phosphate (R01068, EC 4.1.2.13). Catalysed by fructose-bisphosphate aldolase, class II: HYN69_11630; fructose-bisphosphate aldolase, class I: HYN69_10845.
- D-Glyceraldehyde 3-phosphate <=> Glycerone phosphate (R01015, EC 5.3.1.1). Catalysed by triosephosphate isomerase (TIM): HYN69_09540.
- D-Fructose 1-phosphate <=> Glycerone phosphate + D-Glyceraldehyde (R02568, EC 4.1.2.13). Catalysed by fructose-bisphosphate aldolase, class II: HYN69_11630; fructose-bisphosphate aldolase, class I: HYN69_10845.
- D-Mannose => D-Mannose 6-phosphate. Protein N(pi)-phospho-L-histidine + D-Mannose <=> Protein histidine + D-Mannose 6-phosphate (R02630, EC 2.7.1.191). Catalysed by mannose PTS system EIIA component: HYN69_01740.
- GDP-D-mannuronate => (beta-D-Mannuronate)n. GDP-D-mannuronate + (beta-D-Mannuronate)n <=> (beta-D-Mannuronate)n + GDP (R08692, EC 2.4.1.33). Catalysed by mannuronan synthase: HYN69_02905.
- (Alginate)n <=> Oligouronide with 4-deoxy-alpha-L-erythro-hex-4-enopyranuronosyl group (R03706, EC 4.2.2.3). Catalysed by poly(beta-D-mannuronate) lyase: HYN69_02250, HYN69_02895.
- L-Rhamnose <=> L-Rhamnulose (R02437, EC 5.3.1.14). Catalysed by L-rhamnose isomerase / sugar isomerase: rhaI (HYN69_06855).
- D-Sorbitol <=> D-Fructose. D-Sorbitol + NAD+ <=> D-Fructose + NADH + H+ (R00875, EC 1.1.1.14, 1.1.1.-). Catalysed by L-iditol 2-dehydrogenase: HYN69_01420; galactitol 2-dehydrogenase / sorbitol dehydrogenase: HYN69_04820, HYN69_04825.
- alpha-D-Glucose <=> D-Fructose (R00878, EC 5.3.1.5). Catalysed by xylose isomerase: HYN69_06015, xylA (HYN69_17685).
- L-Fuculose 1-phosphate => (S)-Lactaldehyde + Glycerone phosphate. L-Fuculose 1-phosphate <=> Glycerone phosphate + (S)-Lactaldehyde (R02262, EC 4.1.2.17). Catalysed by L-fuculose-phosphate aldolase: HYN69_06150.
- L-Fucose => L-Fucono-1,5-lactone. L-Fucose + NAD+ <=> L-Fucono-1,5-lactone + NADH + H+ (R08926, EC 1.1.1.122). Catalysed by D-threo-aldose 1-dehydrogenase: HYN69_04725.
- L-Fucono-1,5-lactone => L-Fuconate. L-Fucono-1,5-lactone + H2O <=> L-Fuconate (R10689, EC 3.1.1.120). Catalysed by L-fucono-1,5-lactonase: HYN69_04720.
- 2-Dehydro-3-deoxy-L-fuconate => 2,4-Diketo-3-deoxy-L-fuconate. 2-Dehydro-3-deoxy-L-fuconate + NAD+ <=> 2,4-Diketo-3-deoxy-L-fuconate + NADH + H+ (R10690, EC 1.1.1.434). Catalysed by 2-dehydro-3-deoxy-L-fuconate 4-dehydrogenase: HYN69_09710.
- beta-L-Fucopyranose => L-Fucono-1,5-lactone. beta-L-Fucopyranose + NADP+ <=> L-Fucono-1,5-lactone + NADPH + H+ (R13105, EC 1.1.1.435). Catalysed by L-fucose dehydrogenase: HYN69_09660.
- Mannitol <=> D-Fructose. Mannitol + NAD+ <=> D-Fructose + NADH + H+ (R00868, EC 1.1.1.67). Catalysed by mannitol 2-dehydrogenase: HYN69_04835.

Compounds on the reference map, across all species:
D-Fructose 6-phosphate; D-Fructose; GDP-mannose; Glycerone phosphate; D-Glyceraldehyde 3-phosphate; D-Mannose; (S)-Lactate; L-Sorbose; alpha-D-Glucose; D-Mannose 6-phosphate; GDP-L-fucose; D-Fructose 1,6-bisphosphate; Mannitol; (S)-Lactaldehyde; Mannan; L-Rhamnose; D-Glyceraldehyde; D-Mannose 1-phosphate; D-Mannitol 1-phosphate; beta-D-Fructose 2,6-bisphosphate; D-Sorbitol; L-Rhamnulose; GDP-D-mannuronate; L-Fucose; D-Fructose 1-phosphate; Sorbitol 6-phosphate; L-Fuculose 1-phosphate; L-Rhamnulose 1-phosphate; GDP-4-dehydro-6-deoxy-D-mannose; Fructan; D-Allose; L-Fuconate; L-Fuculose; (Alginate)n; L-Rhamnonate; L-Rhamnofuranose; 1,4-beta-D-Mannan; Sorbose 1-phosphate; D-Allose 6-phosphate; GDP-6-deoxy-D-talose; L-Fucose 1-phosphate; L-Rhamnono-1,4-lactone; GDP-6-deoxy-D-mannose; beta-D-Fructose 2-phosphate; 2-Dehydro-3-deoxy-L-fuconate; 2-Dehydro-3-deoxy-L-rhamnonate; (beta-D-Mannuronate)n; Oligouronide with 4-deoxy-alpha-L-erythro-hex-4-enopyranuronosyl group; ADP-mannose; 2-(alpha-D-Mannosyl)-3-phosphoglycerate; 2-O-(alpha-D-Mannosyl)-D-glycerate; L-Fucono-1,5-lactone; D-Allulose 6-phosphate; 2,4-Diketo-3-deoxy-L-fuconate; beta-L-Fucopyranose

Modules complete in this genome:
- GDP-L-Fuc biosynthesis, GDP-Man => GDP-L-Fuc (M01016)
- GDP-Man biosynthesis, Fru-6P => GDP-Man (M01000)

Related pathways:
- Glycolysis / Gluconeogenesis; Galactose metabolism; Ascorbate and aldarate metabolism; Amino sugar and nucleotide sugar metabolism; Pyruvate metabolism
